# Sulfur relay system - Nanchangia anserum
KEGG pathway wik04122
Organism: Nanchangia anserum (Prokaryotes > Bacteria > Actinomycetota > Nanchangia)
Derived from the reference map by orthology, which does not show that the pathway is active here.
Class: Genetic Information Processing > Folding, sorting and degradation

Ubiquitin and ubiquitin-like proteins (Ubls) are signalling messengers that control many cellular functions, such as cell proliferation, apoptosis, and DNA repair. It is suggested that Ub-protein modification evolved from prokaryotic sulfurtransfer systems. Molybdenum cofactor (Moco) and thiamin are sulfur-containing cofactors whose biosynthesis includes a key sulfur transfer step that uses unique sulfur carrier proteins, MoaD and ThiS. Ubiquitin, MoaD, and ThiS are all structurally related proteins whose C-termini are activated through adenylation by homologous E1-like enzymes. s2T biosynthesis may share similar chemistry with Moco and thiamin synthesis. In Saccharomyces cerevisiae, Urm1 and Uba4 function as part of a ubl protein conjugation system, though they have sequence homology to bacterial sulfur-transfer enzymes and the ability to function in sulfur transfer.

[Interactions and regulation (reference wiring, genes placed by orthology)]
H8R18_05820 [moaD] binds H8R18_05830 [moeZR].
H8R18_05820 [moaD] activates H8R18_05825 [MOCS2B].
H8R18_02770 [iscS] activates H8R18_05830 [moeZR].

[Genes]
H8R18_02770: aminotransferase class V-fold PLP-dependent enzyme [K04487; EC 2.8.1.7]
mnmA (H8R18_02775): tRNA 2-thiouridine(34) synthase MnmA [K00566; EC 2.8.1.13]
H8R18_05825: molybdenum cofactor biosynthesis protein MoaE [K03635; EC 2.8.1.12]
moaA (H8R18_05815): GTP 3',8-cyclase MoaA [K03639; EC 4.1.99.22]
H8R18_05820: MoaD/ThiS family protein [K03636]
H8R18_05830: HesA/MoeB/ThiF family protein [K21147; EC 2.7.7.80, 2.7.7.-, 2.8.1.11, 2.8.1.-]
moaC (H8R18_05840): cyclic pyranopterin monophosphate synthase MoaC [K03637; EC 4.6.1.17]
